A KEGG organism pathway
Organism: Thermodesulfobacterium commune (Prokaryotes > Bacteria > Thermodesulfobacteriota > Thermodesulfobacterium)
Derived from the reference map by orthology, which does not show that the pathway is active here.

## Reactions
- Propanoyl-CoA <=> Propionyladenylate. Propionyladenylate + CoA <=> AMP + Propanoyl-CoA (R00926, EC 6.2.1.1). Catalysed by acetyl-CoA synthetase: HL41_01550, HL41_03375.
- Propionyladenylate <=> Propanoate. ATP + Propanoate <=> Diphosphate + Propionyladenylate (R01354, EC 6.2.1.1). Catalysed by acetyl-CoA synthetase: HL41_01550, HL41_03375.
- Propanoate <=> Propanoyl-CoA. ATP + Propanoate + CoA <=> ADP + Orthophosphate + Propanoyl-CoA (R00920, EC 6.2.1.13). Catalysed by acetate---CoA ligase (ADP-forming): HL41_07315.
- Propanoyl-CoA => 2-Oxobutanoate. 2 Oxidized ferredoxin + 2-Oxobutanoate + CoA <=> 2 Reduced ferredoxin + Propanoyl-CoA + CO2 + 2 H+ (R01199, EC 1.2.7.1). Catalysed by pyruvate ferredoxin oxidoreductase alpha subunit: porA (HL41_02225), porA (HL41_07335); pyruvate ferredoxin oxidoreductase beta subunit: HL41_02220, HL41_07340; pyruvate ferredoxin oxidoreductase delta subunit: HL41_02230, HL41_07330; pyruvate ferredoxin oxidoreductase gamma subunit: HL41_02235, HL41_07325.
- Acetyl-CoA => Malonyl-CoA. ATP + Acetyl-CoA + HCO3- <=> ADP + Orthophosphate + Malonyl-CoA (R00742, EC 6.4.1.2). Catalysed by acetyl-CoA carboxylase carboxyl transferase subunit alpha: HL41_03090.

## Compounds on the reference map, across all species
Acetyl-CoA; Succinate; Thiamin diphosphate; Malonyl-CoA; Succinyl-CoA; beta-Alanine; Propanoyl-CoA; 2-Oxobutanoate; Glycerone phosphate; Propanoate; (S)-Lactate; 3-Oxopropanoate; (S)-Lactaldehyde; Propanal; Acrylic acid; Methylglyoxal; Propane-1,2-diol; (S)-Methylmalonyl-CoA; Propynoate; Lactoyl-CoA; Propenoyl-CoA; 3-Hydroxypropanoate; (R)-Methylmalonyl-CoA; Methylmalonate; 2-Methylcitrate; beta-Alanyl-CoA; Propanoyl phosphate; (Z)-But-2-ene-1,2,3-tricarboxylate; (2S,3R)-3-Hydroxybutane-1,2,3-tricarboxylate; Hydroxyacetone; 3-Hydroxypropionyl-CoA; Propane-1-ol; Propionyladenylate; 2-Hydroxybutanoic acid; 3-Oxopropionyl-CoA; (S)-Methylmalonate semialdehyde; Enzyme N6-(lipoyl)lysine; Enzyme N6-(dihydrolipoyl)lysine; 2-(alpha-Hydroxypropyl)thiamine diphosphate; Enzyme N6-(S-propyldihydrolipoyl)lysine; 2-Methyl-trans-aconitate

The pathway described above: Propanoate metabolism - Thermodesulfobacterium commune
KEGG pathway tcm00640
Class: Metabolism > Carbohydrate metabolism

## Related pathways
- Glycolysis / Gluconeogenesis; Citrate cycle (TCA cycle); Glycine, serine and threonine metabolism; Cysteine and methionine metabolism; Valine, leucine and isoleucine degradation; beta-Alanine metabolism; Pyruvate metabolism; C5-Branched dibasic acid metabolism; Pantothenate and CoA biosynthesis
